One subsystem of 1463165.411 (emmamglass/ProbioticsAndWomensHealth), a genome-scale metabolic model of Klebsiella quasipneumoniae: 3 reactions and 5 genes.
The model file names no subsystems; reactions are grouped by the subsystem or pathway that their identifiers have in BiGG, VMH, KEGG or MetaCyc, so a group may be only a fragment of its pathway.
The model names genes by KEGG entries, such as mmw:Mmwyl1_0488. These are probably homologs, not this organism's own genes.

- Demethylphosphinothricin + Acetyl-CoA <=> N-Adpt + CoA + H+ in the cytosol. acetyl-CoA:demethylphosphinothricin N-acetyltransferase (EC 2.3.1.-, 2.3.1.183), encoded by mmw:Mmwyl1_0488 or sks:FCN78_07210 or svc:STVA_27230.
- Ciliatine + Pyruvate <=> L-Alanine + Phosphonoacetaldehyde in the cytosol. (2-Aminoethyl)phosphonate:pyruvate aminotransferase (EC 2.6.1.37), encoded by kqu:AVR78_04215.
- Phosphonoacetaldehyde + H2O => Phosphate + H+ + Acetaldehyde in the cytosol. 2-Phosphonoacetaldehyde phosphonohydrolase (EC 3.11.1.1), encoded by kqu:AVR78_04220.

Subsystem: Phosphonate and phosphinate metabolism